Mureine biosynthesis in Rhodopseudomonas palustris CGA009

Genome GCF_000195775.2 (Alphaproteobacteria); 11 of 11 orthologous groups present.

- MurA, UDP-N-acetylglucosamine enolpyruvyl transferase (COG0766; EC 2.5.1.7): TX73_RS23550 (WP_011160065.1, 429 aa)
- MurB, UDP-N-acetylmuramate dehydrogenase (COG0812; 1.3.1.98): TX73_RS18285 (WP_042441207.1, 309 aa)
- MurC, UDP-N-acetylmuramate-alanine ligase (COG0773; EC 6.3.2.8): TX73_RS18290 (WP_011159069.1, 467 aa)
- MurD, UDP-N-acetylmuramoylalanine-D-glutamate ligase (COG0771; EC 6.3.2.9): TX73_RS18305 (WP_011159072.1, 469 aa)
- MurE, UDP-N-acetylmuramyl tripeptide synthase (COG0769; EC 6.3.2.13): TX73_RS18320 (WP_011159075.1, 485 aa)
- MurF, UDP-N-acetylmuramyl pentapeptide synthase (COG0770; EC 6.3.2.10): TX73_RS18315 (WP_011159074.1, 479 aa)
- Rfe, UDP-N-acetylmuramyl pentapeptide phosphotransferase/UDP-N-acetylglucosamine-1-phosphate transferase (COG0472; EC 2.7.8.13): TX73_RS18310 (WP_011159073.1, 361 aa), TX73_RS20635 (WP_011159518.1, 336 aa)
- MurG, UDP-N-acetylglucosamine:LPS N-acetylglucosamine transferase (COG0707; EC 2.4.1.227): TX73_RS18295 (WP_011159070.1, 366 aa)
- MurI, Glutamate racemase (COG0796; EC 5.1.1.3): TX73_RS08175 (WP_011157151.1, 264 aa)
- DdlA, D-alanine-D-alanine ligase (COG1181; EC 6.3.2.4): TX73_RS07125 (WP_011156951.1, 336 aa), TX73_RS18270 (WP_011159065.1, 329 aa)
- Alr, Alanine racemase (COG0787; EC 5.1.1.1): TX73_RS15960 (WP_011158630.1, 413 aa)
